# Phytohormone action > gibberellin > transport

Organism: Brassica napus
Source: MapMan bin assignment (PLAZA 5.0)

Phytohormone action > gibberellin > transport > multi-functional transporter (NPF3.1) (6):
C06p37510, C02p24990, A02p15190, A07p31940, A07p34990, C06p41340

Identifier: 11.6.4
Parent bin: Phytohormone action > gibberellin
Child terms with annotated genes: Phytohormone action > gibberellin > transport > multi-functional transporter (NPF3.1) (6)
